Glycerophospholipid metabolism in Henningerozyma blattae (part 5 of 7)
Subsystem of ecModel_batch (Yeast-Species-GEMs, ec_Tetrapisispora_blattae_GEM), a genome-scale metabolic model of Henningerozyma blattae. It holds 810 reactions and 39 genes.

- monolysocardiolipin (1-16:1, 2-18:1, 4-16:1) + phosphatidylcholine (1-16:0, 2-16:1) -> cardiolipin (1-16:1, 2-18:1, 3-16:1, 4-16:1) + 1-acylglycerophosphocholine (16:0) in the mitochondrial membrane. MLCL (1-16:1, 2-18:1, 4-16:1):PC (1-16:0, 2-16:1) acyltransferase, mitochondrial membrane (EC 2.3.1.23), encoded by TAZ1 [I2H1E2_TETBL].
- cardiolipin (1-16:1, 2-18:1, 3-16:1, 4-16:1) + 1-acylglycerophosphocholine (16:0) -> monolysocardiolipin (2-18:1, 3-16:1, 4-16:1) + phosphatidylcholine (1-16:0, 2-16:1) in the mitochondrial membrane. MLCL (2-18:1, 3-16:1, 4-16:1):PC (1-16:0, 2-16:1) acyltransferase, mitochondrial membrane (reversible) (EC 2.3.1.23), encoded by TAZ1 [I2H1E2_TETBL].
- monolysocardiolipin (2-18:1, 3-16:1, 4-16:1) + phosphatidylcholine (1-16:0, 2-16:1) -> cardiolipin (1-16:1, 2-18:1, 3-16:1, 4-16:1) + 1-acylglycerophosphocholine (16:0) in the mitochondrial membrane. MLCL (2-18:1, 3-16:1, 4-16:1):PC (1-16:0, 2-16:1) acyltransferase, mitochondrial membrane (EC 2.3.1.23), encoded by TAZ1 [I2H1E2_TETBL].
- cardiolipin (1-16:1, 2-18:1, 3-16:1, 4-16:1) + 1-acylglycerophosphocholine (16:1) -> monolysocardiolipin (2-18:1, 3-16:1, 4-16:1) + phosphatidylcholine (1-16:1, 2-16:1) in the mitochondrial membrane. MLCL (2-18:1, 3-16:1, 4-16:1):PC (1-16:1, 2-16:1) acyltransferase, mitochondrial membrane (reversible) (EC 2.3.1.23), encoded by TAZ1 [I2H1E2_TETBL].
- monolysocardiolipin (2-18:1, 3-16:1, 4-16:1) + phosphatidylcholine (1-16:1, 2-16:1) -> cardiolipin (1-16:1, 2-18:1, 3-16:1, 4-16:1) + 1-acylglycerophosphocholine (16:1) in the mitochondrial membrane. MLCL (2-18:1, 3-16:1, 4-16:1):PC (1-16:1, 2-16:1) acyltransferase, mitochondrial membrane (EC 2.3.1.23), encoded by TAZ1 [I2H1E2_TETBL].
- cardiolipin (1-16:1, 2-18:1, 3-16:1, 4-16:1) + 1-acylglycerophosphocholine (18:0) -> monolysocardiolipin (2-18:1, 3-16:1, 4-16:1) + phosphatidylcholine (1-18:0, 2-16:1) in the mitochondrial membrane. MLCL (2-18:1, 3-16:1, 4-16:1):PC (1-18:0, 2-16:1) acyltransferase, mitochondrial membrane (reversible) (EC 2.3.1.23), encoded by TAZ1 [I2H1E2_TETBL].
- monolysocardiolipin (2-18:1, 3-16:1, 4-16:1) + phosphatidylcholine (1-18:0, 2-16:1) -> cardiolipin (1-16:1, 2-18:1, 3-16:1, 4-16:1) + 1-acylglycerophosphocholine (18:0) in the mitochondrial membrane. MLCL (2-18:1, 3-16:1, 4-16:1):PC (1-18:0, 2-16:1) acyltransferase, mitochondrial membrane (EC 2.3.1.23), encoded by TAZ1 [I2H1E2_TETBL].
- cardiolipin (1-16:1, 2-18:1, 3-16:1, 4-16:1) + 1-acylglycerophosphocholine (18:1) -> monolysocardiolipin (2-18:1, 3-16:1, 4-16:1) + phosphatidylcholine (1-18:1, 2-16:1) in the mitochondrial membrane. MLCL (2-18:1, 3-16:1, 4-16:1):PC (1-18:1, 2-16:1) acyltransferase, mitochondrial membrane (reversible) (EC 2.3.1.23), encoded by TAZ1 [I2H1E2_TETBL].
- monolysocardiolipin (2-18:1, 3-16:1, 4-16:1) + phosphatidylcholine (1-18:1, 2-16:1) -> cardiolipin (1-16:1, 2-18:1, 3-16:1, 4-16:1) + 1-acylglycerophosphocholine (18:1) in the mitochondrial membrane. MLCL (2-18:1, 3-16:1, 4-16:1):PC (1-18:1, 2-16:1) acyltransferase, mitochondrial membrane (EC 2.3.1.23), encoded by TAZ1 [I2H1E2_TETBL].
- cardiolipin (1-16:1, 2-18:1, 3-16:1, 4-16:1) + 1-acylglycerophosphocholine (16:0) -> monolysocardiolipin (1-16:1, 2-18:1, 4-16:1) + phosphatidylcholine (1-16:0, 2-16:1) in the mitochondrial membrane. MLCL (1-16:1, 2-18:1, 4-16:1):PC (1-16:0, 2-16:1) acyltransferase, mitochondrial membrane (reversible) (EC 2.3.1.23), encoded by TAZ1 [I2H1E2_TETBL].
- monolysocardiolipin (1-16:1, 2-18:1, 4-16:1) + phosphatidylcholine (1-16:1, 2-16:1) -> cardiolipin (1-16:1, 2-18:1, 3-16:1, 4-16:1) + 1-acylglycerophosphocholine (16:1) in the mitochondrial membrane. MLCL (1-16:1, 2-18:1, 4-16:1):PC (1-16:1, 2-16:1) acyltransferase, mitochondrial membrane (EC 2.3.1.23), encoded by TAZ1 [I2H1E2_TETBL].
- cardiolipin (1-16:1, 2-18:1, 3-16:1, 4-16:1) + 1-acylglycerophosphocholine (16:1) -> monolysocardiolipin (1-16:1, 2-18:1, 4-16:1) + phosphatidylcholine (1-16:1, 2-16:1) in the mitochondrial membrane. MLCL (1-16:1, 2-18:1, 4-16:1):PC (1-16:1, 2-16:1) acyltransferase, mitochondrial membrane (reversible) (EC 2.3.1.23), encoded by TAZ1 [I2H1E2_TETBL].
- monolysocardiolipin (1-16:1, 2-18:1, 4-16:1) + phosphatidylcholine (1-18:0, 2-16:1) -> cardiolipin (1-16:1, 2-18:1, 3-16:1, 4-16:1) + 1-acylglycerophosphocholine (18:0) in the mitochondrial membrane. MLCL (1-16:1, 2-18:1, 4-16:1):PC (1-18:0, 2-16:1) acyltransferase, mitochondrial membrane (EC 2.3.1.23), encoded by TAZ1 [I2H1E2_TETBL].
- cardiolipin (1-16:1, 2-18:1, 3-16:1, 4-16:1) + 1-acylglycerophosphocholine (18:0) -> monolysocardiolipin (1-16:1, 2-18:1, 4-16:1) + phosphatidylcholine (1-18:0, 2-16:1) in the mitochondrial membrane. MLCL (1-16:1, 2-18:1, 4-16:1):PC (1-18:0, 2-16:1) acyltransferase, mitochondrial membrane (reversible) (EC 2.3.1.23), encoded by TAZ1 [I2H1E2_TETBL].
- monolysocardiolipin (1-16:1, 2-18:1, 4-16:1) + phosphatidylcholine (1-18:1, 2-16:1) -> cardiolipin (1-16:1, 2-18:1, 3-16:1, 4-16:1) + 1-acylglycerophosphocholine (18:1) in the mitochondrial membrane. MLCL (1-16:1, 2-18:1, 4-16:1):PC (1-18:1, 2-16:1) acyltransferase, mitochondrial membrane (EC 2.3.1.23), encoded by TAZ1 [I2H1E2_TETBL].
- cardiolipin (1-16:1, 2-18:1, 3-16:1, 4-16:1) + 1-acylglycerophosphocholine (18:1) -> monolysocardiolipin (1-16:1, 2-18:1, 4-16:1) + phosphatidylcholine (1-18:1, 2-16:1) in the mitochondrial membrane. MLCL (1-16:1, 2-18:1, 4-16:1):PC (1-18:1, 2-16:1) acyltransferase, mitochondrial membrane (reversible) (EC 2.3.1.23), encoded by TAZ1 [I2H1E2_TETBL].
- monolysocardiolipin (1-16:1, 2-18:1, 4-16:1) + phosphatidylcholine (1-16:0, 2-18:1) -> cardiolipin (1-16:1, 2-18:1, 3-18:1, 4-16:1) + 1-acylglycerophosphocholine (16:0) in the mitochondrial membrane. MLCL (1-16:1, 2-18:1, 4-16:1):PC (1-16:0, 2-18:1) acyltransferase, mitochondrial membrane (EC 2.3.1.23), encoded by TAZ1 [I2H1E2_TETBL].
- cardiolipin (1-16:1, 2-18:1, 3-18:1, 4-16:1) + 1-acylglycerophosphocholine (16:0) -> monolysocardiolipin (2-18:1, 3-18:1, 4-16:1) + phosphatidylcholine (1-16:0, 2-16:1) in the mitochondrial membrane. MLCL (2-18:1, 3-18:1, 4-16:1):PC (1-16:0, 2-16:1) acyltransferase, mitochondrial membrane (reversible) (EC 2.3.1.23), encoded by TAZ1 [I2H1E2_TETBL].
- monolysocardiolipin (2-18:1, 3-18:1, 4-16:1) + phosphatidylcholine (1-16:0, 2-16:1) -> cardiolipin (1-16:1, 2-18:1, 3-18:1, 4-16:1) + 1-acylglycerophosphocholine (16:0) in the mitochondrial membrane. MLCL (2-18:1, 3-18:1, 4-16:1):PC (1-16:0, 2-16:1) acyltransferase, mitochondrial membrane (EC 2.3.1.23), encoded by TAZ1 [I2H1E2_TETBL].
- cardiolipin (1-16:1, 2-18:1, 3-18:1, 4-16:1) + 1-acylglycerophosphocholine (16:1) -> monolysocardiolipin (2-18:1, 3-18:1, 4-16:1) + phosphatidylcholine (1-16:1, 2-16:1) in the mitochondrial membrane. MLCL (2-18:1, 3-18:1, 4-16:1):PC (1-16:1, 2-16:1) acyltransferase, mitochondrial membrane (reversible) (EC 2.3.1.23), encoded by TAZ1 [I2H1E2_TETBL].
- monolysocardiolipin (2-18:1, 3-18:1, 4-16:1) + phosphatidylcholine (1-16:1, 2-16:1) -> cardiolipin (1-16:1, 2-18:1, 3-18:1, 4-16:1) + 1-acylglycerophosphocholine (16:1) in the mitochondrial membrane. MLCL (2-18:1, 3-18:1, 4-16:1):PC (1-16:1, 2-16:1) acyltransferase, mitochondrial membrane (EC 2.3.1.23), encoded by TAZ1 [I2H1E2_TETBL].
- cardiolipin (1-16:1, 2-18:1, 3-18:1, 4-16:1) + 1-acylglycerophosphocholine (18:0) -> monolysocardiolipin (2-18:1, 3-18:1, 4-16:1) + phosphatidylcholine (1-18:0, 2-16:1) in the mitochondrial membrane. MLCL (2-18:1, 3-18:1, 4-16:1):PC (1-18:0, 2-16:1) acyltransferase, mitochondrial membrane (reversible) (EC 2.3.1.23), encoded by TAZ1 [I2H1E2_TETBL].
- monolysocardiolipin (2-18:1, 3-18:1, 4-16:1) + phosphatidylcholine (1-18:0, 2-16:1) -> cardiolipin (1-16:1, 2-18:1, 3-18:1, 4-16:1) + 1-acylglycerophosphocholine (18:0) in the mitochondrial membrane. MLCL (2-18:1, 3-18:1, 4-16:1):PC (1-18:0, 2-16:1) acyltransferase, mitochondrial membrane (EC 2.3.1.23), encoded by TAZ1 [I2H1E2_TETBL].
- cardiolipin (1-16:1, 2-18:1, 3-18:1, 4-16:1) + 1-acylglycerophosphocholine (18:1) -> monolysocardiolipin (2-18:1, 3-18:1, 4-16:1) + phosphatidylcholine (1-18:1, 2-16:1) in the mitochondrial membrane. MLCL (2-18:1, 3-18:1, 4-16:1):PC (1-18:1, 2-16:1) acyltransferase, mitochondrial membrane (reversible) (EC 2.3.1.23), encoded by TAZ1 [I2H1E2_TETBL].
- monolysocardiolipin (2-18:1, 3-18:1, 4-16:1) + phosphatidylcholine (1-18:1, 2-16:1) -> cardiolipin (1-16:1, 2-18:1, 3-18:1, 4-16:1) + 1-acylglycerophosphocholine (18:1) in the mitochondrial membrane. MLCL (2-18:1, 3-18:1, 4-16:1):PC (1-18:1, 2-16:1) acyltransferase, mitochondrial membrane (EC 2.3.1.23), encoded by TAZ1 [I2H1E2_TETBL].
- cardiolipin (1-16:1, 2-18:1, 3-18:1, 4-16:1) + 1-acylglycerophosphocholine (16:0) -> monolysocardiolipin (1-16:1, 2-18:1, 4-16:1) + phosphatidylcholine (1-16:0, 2-18:1) in the mitochondrial membrane. MLCL (1-16:1, 2-18:1, 4-16:1):PC (1-16:0, 2-18:1) acyltransferase, mitochondrial membrane (reversible) (EC 2.3.1.23), encoded by TAZ1 [I2H1E2_TETBL].
- monolysocardiolipin (1-16:1, 2-18:1, 4-16:1) + phosphatidylcholine (1-16:1, 2-18:1) -> cardiolipin (1-16:1, 2-18:1, 3-18:1, 4-16:1) + 1-acylglycerophosphocholine (16:1) in the mitochondrial membrane. MLCL (1-16:1, 2-18:1, 4-16:1):PC (1-16:1, 2-18:1) acyltransferase, mitochondrial membrane (EC 2.3.1.23), encoded by TAZ1 [I2H1E2_TETBL].
- cardiolipin (1-16:1, 2-18:1, 3-18:1, 4-16:1) + 1-acylglycerophosphocholine (16:1) -> monolysocardiolipin (1-16:1, 2-18:1, 4-16:1) + phosphatidylcholine (1-16:1, 2-18:1) in the mitochondrial membrane. MLCL (1-16:1, 2-18:1, 4-16:1):PC (1-16:1, 2-18:1) acyltransferase, mitochondrial membrane (reversible) (EC 2.3.1.23), encoded by TAZ1 [I2H1E2_TETBL].
- monolysocardiolipin (1-16:1, 2-18:1, 4-16:1) + phosphatidylcholine (1-18:0, 2-18:1) -> cardiolipin (1-16:1, 2-18:1, 3-18:1, 4-16:1) + 1-acylglycerophosphocholine (18:0) in the mitochondrial membrane. MLCL (1-16:1, 2-18:1, 4-16:1):PC (1-18:0, 2-18:1) acyltransferase, mitochondrial membrane (EC 2.3.1.23), encoded by TAZ1 [I2H1E2_TETBL].
- cardiolipin (1-16:1, 2-18:1, 3-18:1, 4-16:1) + 1-acylglycerophosphocholine (18:0) -> monolysocardiolipin (1-16:1, 2-18:1, 4-16:1) + phosphatidylcholine (1-18:0, 2-18:1) in the mitochondrial membrane. MLCL (1-16:1, 2-18:1, 4-16:1):PC (1-18:0, 2-18:1) acyltransferase, mitochondrial membrane (reversible) (EC 2.3.1.23), encoded by TAZ1 [I2H1E2_TETBL].
- monolysocardiolipin (1-16:1, 2-18:1, 4-16:1) + phosphatidylcholine (1-18:1, 2-18:1) -> cardiolipin (1-16:1, 2-18:1, 3-18:1, 4-16:1) + 1-acylglycerophosphocholine (18:1) in the mitochondrial membrane. MLCL (1-16:1, 2-18:1, 4-16:1):PC (1-18:1, 2-18:1) acyltransferase, mitochondrial membrane (EC 2.3.1.23), encoded by TAZ1 [I2H1E2_TETBL].
- cardiolipin (1-16:1, 2-18:1, 3-18:1, 4-16:1) + 1-acylglycerophosphocholine (18:1) -> monolysocardiolipin (1-16:1, 2-18:1, 4-16:1) + phosphatidylcholine (1-18:1, 2-18:1) in the mitochondrial membrane. MLCL (1-16:1, 2-18:1, 4-16:1):PC (1-18:1, 2-18:1) acyltransferase, mitochondrial membrane (reversible) (EC 2.3.1.23), encoded by TAZ1 [I2H1E2_TETBL].
- monolysocardiolipin (2-18:1, 3-16:0, 4-16:1) + phosphatidylcholine (1-18:1, 2-18:1) -> 1-acylglycerophosphocholine (18:1) + cardiolipin (1-18:1, 2-18:1, 3-16:0, 4-16:1) in the mitochondrial membrane. MLCL (2-18:1, 3-16:0, 4-16:1):PC (1-18:1, 2-18:1) acyltransferase, mitochondrial membrane (EC 2.3.1.23), encoded by TAZ1 [I2H1E2_TETBL].
- cardiolipin (1-18:1, 2-16:1, 3-16:0, 4-16:1) + 1-acylglycerophosphocholine (18:1) -> monolysocardiolipin (2-16:1, 3-16:0, 4-16:1) + phosphatidylcholine (1-18:1, 2-18:1) in the mitochondrial membrane. MLCL (2-16:1, 3-16:0, 4-16:1):PC (1-18:1, 2-18:1) acyltransferase, mitochondrial membrane (reversible) (EC 2.3.1.23), encoded by TAZ1 [I2H1E2_TETBL].
- monolysocardiolipin (2-18:1, 3-16:1, 4-16:1) + phosphatidylcholine (1-18:1, 2-18:1) -> 1-acylglycerophosphocholine (18:1) + cardiolipin (1-18:1, 2-18:1, 3-16:1, 4-16:1) in the mitochondrial membrane. MLCL (2-18:1, 3-16:1, 4-16:1):PC (1-18:1, 2-18:1) acyltransferase, mitochondrial membrane (EC 2.3.1.23), encoded by TAZ1 [I2H1E2_TETBL].
- cardiolipin (1-18:1, 2-16:1, 3-16:0, 4-18:1) + 1-acylglycerophosphocholine (18:1) -> monolysocardiolipin (2-16:1, 3-16:0, 4-18:1) + phosphatidylcholine (1-18:1, 2-18:1) in the mitochondrial membrane. MLCL (2-16:1, 3-16:0, 4-18:1):PC (1-18:1, 2-18:1) acyltransferase, mitochondrial membrane (reversible) (EC 2.3.1.23), encoded by TAZ1 [I2H1E2_TETBL].
- monolysocardiolipin (2-18:1, 3-18:0, 4-16:1) + phosphatidylcholine (1-18:1, 2-18:1) -> 1-acylglycerophosphocholine (18:1) + cardiolipin (1-18:1, 2-18:1, 3-18:0, 4-16:1) in the mitochondrial membrane. MLCL (2-18:1, 3-18:0, 4-16:1):PC (1-18:1, 2-18:1) acyltransferase, mitochondrial membrane (EC 2.3.1.23), encoded by TAZ1 [I2H1E2_TETBL].
- cardiolipin (1-16:1, 2-18:1, 3-16:0, 4-16:1) + 1-acylglycerophosphocholine (18:1) -> monolysocardiolipin (2-18:1, 3-16:0, 4-16:1) + phosphatidylcholine (1-18:1, 2-16:1) in the mitochondrial membrane. MLCL (2-18:1, 3-16:0, 4-16:1):PC (1-18:1, 2-16:1) acyltransferase, mitochondrial membrane (reversible) (EC 2.3.1.23), encoded by TAZ1 [I2H1E2_TETBL].
- monolysocardiolipin (2-18:1, 3-16:0, 4-16:1) + phosphatidylcholine (1-16:1, 2-16:1) -> cardiolipin (1-16:1, 2-18:1, 3-16:0, 4-16:1) + 1-acylglycerophosphocholine (16:1) in the mitochondrial membrane. MLCL (2-18:1, 3-16:0, 4-16:1):PC (1-16:1, 2-16:1) acyltransferase, mitochondrial membrane (EC 2.3.1.23), encoded by TAZ1 [I2H1E2_TETBL].
- cardiolipin (1-16:1, 2-18:1, 3-16:0, 4-16:1) + 1-acylglycerophosphocholine (16:0) -> monolysocardiolipin (2-18:1, 3-16:0, 4-16:1) + phosphatidylcholine (1-16:0, 2-16:1) in the mitochondrial membrane. MLCL (2-18:1, 3-16:0, 4-16:1):PC (1-16:0, 2-16:1) acyltransferase, mitochondrial membrane (reversible) (EC 2.3.1.23), encoded by TAZ1 [I2H1E2_TETBL].
- monolysocardiolipin (2-18:1, 3-16:0, 4-16:1) + phosphatidylcholine (1-18:0, 2-16:1) -> cardiolipin (1-16:1, 2-18:1, 3-16:0, 4-16:1) + 1-acylglycerophosphocholine (18:0) in the mitochondrial membrane. MLCL (2-18:1, 3-16:0, 4-16:1):PC (1-18:0, 2-16:1) acyltransferase, mitochondrial membrane (EC 2.3.1.23), encoded by TAZ1 [I2H1E2_TETBL].
- cardiolipin (1-16:1, 2-18:1, 3-16:0, 4-16:1) + 1-acylglycerophosphocholine (16:1) -> monolysocardiolipin (2-18:1, 3-16:0, 4-16:1) + phosphatidylcholine (1-16:1, 2-16:1) in the mitochondrial membrane. MLCL (2-18:1, 3-16:0, 4-16:1):PC (1-16:1, 2-16:1) acyltransferase, mitochondrial membrane (reversible) (EC 2.3.1.23), encoded by TAZ1 [I2H1E2_TETBL].
- monolysocardiolipin (2-18:1, 3-16:0, 4-16:1) + phosphatidylcholine (1-18:1, 2-16:1) -> cardiolipin (1-16:1, 2-18:1, 3-16:0, 4-16:1) + 1-acylglycerophosphocholine (18:1) in the mitochondrial membrane. MLCL (2-18:1, 3-16:0, 4-16:1):PC (1-18:1, 2-16:1) acyltransferase, mitochondrial membrane (EC 2.3.1.23), encoded by TAZ1 [I2H1E2_TETBL].
- 1-acylglycerophosphocholine (18:1) + cardiolipin (1-18:1, 2-18:1, 3-16:0, 4-16:1) -> monolysocardiolipin (2-18:1, 3-16:0, 4-16:1) + phosphatidylcholine (1-18:1, 2-18:1) in the mitochondrial membrane. MLCL (2-18:1, 3-16:0, 4-16:1):PC (1-18:1, 2-18:1) acyltransferase, mitochondrial membrane (reversible) (EC 2.3.1.23), encoded by TAZ1 [I2H1E2_TETBL].
- monolysocardiolipin (2-18:1, 3-16:0, 4-16:1) + phosphatidylcholine (1-16:0, 2-18:1) -> 1-acylglycerophosphocholine (16:0) + cardiolipin (1-18:1, 2-18:1, 3-16:0, 4-16:1) in the mitochondrial membrane. MLCL (2-18:1, 3-16:0, 4-16:1):PC (1-16:0, 2-18:1) acyltransferase, mitochondrial membrane (EC 2.3.1.23), encoded by TAZ1 [I2H1E2_TETBL].
- 1-acylglycerophosphocholine (16:0) + cardiolipin (1-18:1, 2-18:1, 3-16:0, 4-16:1) -> monolysocardiolipin (2-18:1, 3-16:0, 4-16:1) + phosphatidylcholine (1-16:0, 2-18:1) in the mitochondrial membrane. MLCL (2-18:1, 3-16:0, 4-16:1):PC (1-16:0, 2-18:1) acyltransferase, mitochondrial membrane (reversible) (EC 2.3.1.23), encoded by TAZ1 [I2H1E2_TETBL].
- monolysocardiolipin (2-18:1, 3-16:0, 4-16:1) + phosphatidylcholine (1-16:1, 2-18:1) -> 1-acylglycerophosphocholine (16:1) + cardiolipin (1-18:1, 2-18:1, 3-16:0, 4-16:1) in the mitochondrial membrane. MLCL (2-18:1, 3-16:0, 4-16:1):PC (1-16:1, 2-18:1) acyltransferase, mitochondrial membrane (EC 2.3.1.23), encoded by TAZ1 [I2H1E2_TETBL].
- 1-acylglycerophosphocholine (16:1) + cardiolipin (1-18:1, 2-18:1, 3-16:0, 4-16:1) -> monolysocardiolipin (2-18:1, 3-16:0, 4-16:1) + phosphatidylcholine (1-16:1, 2-18:1) in the mitochondrial membrane. MLCL (2-18:1, 3-16:0, 4-16:1):PC (1-16:1, 2-18:1) acyltransferase, mitochondrial membrane (reversible) (EC 2.3.1.23), encoded by TAZ1 [I2H1E2_TETBL].
- monolysocardiolipin (2-18:1, 3-16:1, 4-16:1) + phosphatidylcholine (1-16:1, 2-18:1) -> 1-acylglycerophosphocholine (16:1) + cardiolipin (1-18:1, 2-18:1, 3-16:1, 4-16:1) in the mitochondrial membrane. MLCL (2-18:1, 3-16:1, 4-16:1):PC (1-16:1, 2-18:1) acyltransferase, mitochondrial membrane (EC 2.3.1.23), encoded by TAZ1 [I2H1E2_TETBL].
- 1-acylglycerophosphocholine (16:1) + cardiolipin (1-18:1, 2-18:1, 3-16:1, 4-16:1) -> monolysocardiolipin (2-18:1, 3-16:1, 4-16:1) + phosphatidylcholine (1-16:1, 2-18:1) in the mitochondrial membrane. MLCL (2-18:1, 3-16:1, 4-16:1):PC (1-16:1, 2-18:1) acyltransferase, mitochondrial membrane (reversible) (EC 2.3.1.23), encoded by TAZ1 [I2H1E2_TETBL].
- monolysocardiolipin (2-18:1, 3-16:1, 4-16:1) + phosphatidylcholine (1-16:0, 2-18:1) -> 1-acylglycerophosphocholine (16:0) + cardiolipin (1-18:1, 2-18:1, 3-16:1, 4-16:1) in the mitochondrial membrane. MLCL (2-18:1, 3-16:1, 4-16:1):PC (1-16:0, 2-18:1) acyltransferase, mitochondrial membrane (EC 2.3.1.23), encoded by TAZ1 [I2H1E2_TETBL].
- 1-acylglycerophosphocholine (16:0) + cardiolipin (1-18:1, 2-18:1, 3-16:1, 4-16:1) -> monolysocardiolipin (2-18:1, 3-16:1, 4-16:1) + phosphatidylcholine (1-16:0, 2-18:1) in the mitochondrial membrane. MLCL (2-18:1, 3-16:1, 4-16:1):PC (1-16:0, 2-18:1) acyltransferase, mitochondrial membrane (reversible) (EC 2.3.1.23), encoded by TAZ1 [I2H1E2_TETBL].
- monolysocardiolipin (2-18:1, 3-16:1, 4-16:1) + phosphatidylcholine (1-18:0, 2-18:1) -> 1-acylglycerophosphocholine (18:0) + cardiolipin (1-18:1, 2-18:1, 3-16:1, 4-16:1) in the mitochondrial membrane. MLCL (2-18:1, 3-16:1, 4-16:1):PC (1-18:0, 2-18:1) acyltransferase, mitochondrial membrane (EC 2.3.1.23), encoded by TAZ1 [I2H1E2_TETBL].
- 1-acylglycerophosphocholine (18:0) + cardiolipin (1-18:1, 2-18:1, 3-16:0, 4-16:1) -> monolysocardiolipin (2-18:1, 3-16:0, 4-16:1) + phosphatidylcholine (1-18:0, 2-18:1) in the mitochondrial membrane. MLCL (2-18:1, 3-16:0, 4-16:1):PC (1-18:0, 2-18:1) acyltransferase, mitochondrial membrane (reversible) (EC 2.3.1.23), encoded by TAZ1 [I2H1E2_TETBL].
- monolysocardiolipin (2-18:1, 3-18:0, 4-16:1) + phosphatidylcholine (1-18:0, 2-18:1) -> 1-acylglycerophosphocholine (18:0) + cardiolipin (1-18:1, 2-18:1, 3-18:0, 4-16:1) in the mitochondrial membrane. MLCL (2-18:1, 3-18:0, 4-16:1):PC (1-18:0, 2-18:1) acyltransferase, mitochondrial membrane (EC 2.3.1.23), encoded by TAZ1 [I2H1E2_TETBL].
- 1-acylglycerophosphocholine (18:0) + cardiolipin (1-18:1, 2-18:1, 3-16:1, 4-16:1) -> monolysocardiolipin (2-18:1, 3-16:1, 4-16:1) + phosphatidylcholine (1-18:0, 2-18:1) in the mitochondrial membrane. MLCL (2-18:1, 3-16:1, 4-16:1):PC (1-18:0, 2-18:1) acyltransferase, mitochondrial membrane (reversible) (EC 2.3.1.23), encoded by TAZ1 [I2H1E2_TETBL].
- monolysocardiolipin (2-18:1, 3-18:1, 4-16:1) + phosphatidylcholine (1-18:0, 2-18:1) -> 1-acylglycerophosphocholine (18:0) + cardiolipin (1-18:1, 2-18:1, 3-18:1, 4-16:1) in the mitochondrial membrane. MLCL (2-18:1, 3-18:1, 4-16:1):PC (1-18:0, 2-18:1) acyltransferase, mitochondrial membrane (EC 2.3.1.23), encoded by TAZ1 [I2H1E2_TETBL].
- cardiolipin (1-16:1, 2-18:1, 3-18:0, 4-16:1) + 1-acylglycerophosphocholine (18:0) -> monolysocardiolipin (2-18:1, 3-18:0, 4-16:1) + phosphatidylcholine (1-18:0, 2-16:1) in the mitochondrial membrane. MLCL (2-18:1, 3-18:0, 4-16:1):PC (1-18:0, 2-16:1) acyltransferase, mitochondrial membrane (reversible) (EC 2.3.1.23), encoded by TAZ1 [I2H1E2_TETBL].
- monolysocardiolipin (2-18:1, 3-18:0, 4-16:1) + phosphatidylcholine (1-16:0, 2-16:1) -> cardiolipin (1-16:1, 2-18:1, 3-18:0, 4-16:1) + 1-acylglycerophosphocholine (16:0) in the mitochondrial membrane. MLCL (2-18:1, 3-18:0, 4-16:1):PC (1-16:0, 2-16:1) acyltransferase, mitochondrial membrane (EC 2.3.1.23), encoded by TAZ1 [I2H1E2_TETBL].
- H2O + cardiolipin (1-16:1, 2-18:1, 3-18:0, 4-16:1) -> H+ + stearate + monolysocardiolipin (1-16:1, 2-18:1, 4-16:1) in the mitochondrial membrane. CL (1-16:1, 2-18:1, 3-18:0, 4-16:1) phospholipase (3-position), mitochondrial membrane (EC 3.5.1.-), encoded by CLD1 [I2H681_TETBL].
- cardiolipin (1-16:1, 2-18:1, 3-18:0, 4-16:1) + 1-acylglycerophosphocholine (16:0) -> monolysocardiolipin (2-18:1, 3-18:0, 4-16:1) + phosphatidylcholine (1-16:0, 2-16:1) in the mitochondrial membrane. MLCL (2-18:1, 3-18:0, 4-16:1):PC (1-16:0, 2-16:1) acyltransferase, mitochondrial membrane (reversible) (EC 2.3.1.23), encoded by TAZ1 [I2H1E2_TETBL].
- monolysocardiolipin (2-18:1, 3-18:0, 4-16:1) + phosphatidylcholine (1-16:1, 2-16:1) -> cardiolipin (1-16:1, 2-18:1, 3-18:0, 4-16:1) + 1-acylglycerophosphocholine (16:1) in the mitochondrial membrane. MLCL (2-18:1, 3-18:0, 4-16:1):PC (1-16:1, 2-16:1) acyltransferase, mitochondrial membrane (EC 2.3.1.23), encoded by TAZ1 [I2H1E2_TETBL].
- cardiolipin (1-16:1, 2-18:1, 3-18:0, 4-16:1) + 1-acylglycerophosphocholine (16:1) -> monolysocardiolipin (2-18:1, 3-18:0, 4-16:1) + phosphatidylcholine (1-16:1, 2-16:1) in the mitochondrial membrane. MLCL (2-18:1, 3-18:0, 4-16:1):PC (1-16:1, 2-16:1) acyltransferase, mitochondrial membrane (reversible) (EC 2.3.1.23), encoded by TAZ1 [I2H1E2_TETBL].
- monolysocardiolipin (2-18:1, 3-18:0, 4-16:1) + phosphatidylcholine (1-18:0, 2-16:1) -> cardiolipin (1-16:1, 2-18:1, 3-18:0, 4-16:1) + 1-acylglycerophosphocholine (18:0) in the mitochondrial membrane. MLCL (2-18:1, 3-18:0, 4-16:1):PC (1-18:0, 2-16:1) acyltransferase, mitochondrial membrane (EC 2.3.1.23), encoded by TAZ1 [I2H1E2_TETBL].
- cardiolipin (1-16:1, 2-18:1, 3-18:0, 4-16:1) + 1-acylglycerophosphocholine (18:1) -> monolysocardiolipin (2-18:1, 3-18:0, 4-16:1) + phosphatidylcholine (1-18:1, 2-16:1) in the mitochondrial membrane. MLCL (2-18:1, 3-18:0, 4-16:1):PC (1-18:1, 2-16:1) acyltransferase, mitochondrial membrane (reversible) (EC 2.3.1.23), encoded by TAZ1 [I2H1E2_TETBL].
- monolysocardiolipin (2-18:1, 3-18:0, 4-16:1) + phosphatidylcholine (1-18:1, 2-16:1) -> cardiolipin (1-16:1, 2-18:1, 3-18:0, 4-16:1) + 1-acylglycerophosphocholine (18:1) in the mitochondrial membrane. MLCL (2-18:1, 3-18:0, 4-16:1):PC (1-18:1, 2-16:1) acyltransferase, mitochondrial membrane (EC 2.3.1.23), encoded by TAZ1 [I2H1E2_TETBL].
- 1-acylglycerophosphocholine (18:1) + cardiolipin (1-18:1, 2-18:1, 3-16:1, 4-16:1) -> monolysocardiolipin (2-18:1, 3-16:1, 4-16:1) + phosphatidylcholine (1-18:1, 2-18:1) in the mitochondrial membrane. MLCL (2-18:1, 3-16:1, 4-16:1):PC (1-18:1, 2-18:1) acyltransferase, mitochondrial membrane (reversible) (EC 2.3.1.23), encoded by TAZ1 [I2H1E2_TETBL].
- monolysocardiolipin (2-18:1, 3-18:1, 4-16:1) + phosphatidylcholine (1-18:1, 2-18:1) -> 1-acylglycerophosphocholine (18:1) + cardiolipin (1-18:1, 2-18:1, 3-18:1, 4-16:1) in the mitochondrial membrane. MLCL (2-18:1, 3-18:1, 4-16:1):PC (1-18:1, 2-18:1) acyltransferase, mitochondrial membrane (EC 2.3.1.23), encoded by TAZ1 [I2H1E2_TETBL].
- 1-acylglycerophosphocholine (18:1) + cardiolipin (1-18:1, 2-18:1, 3-18:0, 4-16:1) -> monolysocardiolipin (2-18:1, 3-18:0, 4-16:1) + phosphatidylcholine (1-18:1, 2-18:1) in the mitochondrial membrane. MLCL (2-18:1, 3-18:0, 4-16:1):PC (1-18:1, 2-18:1) acyltransferase, mitochondrial membrane (reversible) (EC 2.3.1.23), encoded by TAZ1 [I2H1E2_TETBL].
- monolysocardiolipin (2-18:1, 3-18:0, 4-16:1) + phosphatidylcholine (1-16:0, 2-18:1) -> 1-acylglycerophosphocholine (16:0) + cardiolipin (1-18:1, 2-18:1, 3-18:0, 4-16:1) in the mitochondrial membrane. MLCL (2-18:1, 3-18:0, 4-16:1):PC (1-16:0, 2-18:1) acyltransferase, mitochondrial membrane (EC 2.3.1.23), encoded by TAZ1 [I2H1E2_TETBL].
- 1-acylglycerophosphocholine (16:0) + cardiolipin (1-18:1, 2-18:1, 3-18:0, 4-16:1) -> monolysocardiolipin (2-18:1, 3-18:0, 4-16:1) + phosphatidylcholine (1-16:0, 2-18:1) in the mitochondrial membrane. MLCL (2-18:1, 3-18:0, 4-16:1):PC (1-16:0, 2-18:1) acyltransferase, mitochondrial membrane (reversible) (EC 2.3.1.23), encoded by TAZ1 [I2H1E2_TETBL].
- monolysocardiolipin (2-18:1, 3-18:0, 4-16:1) + phosphatidylcholine (1-16:1, 2-18:1) -> 1-acylglycerophosphocholine (16:1) + cardiolipin (1-18:1, 2-18:1, 3-18:0, 4-16:1) in the mitochondrial membrane. MLCL (2-18:1, 3-18:0, 4-16:1):PC (1-16:1, 2-18:1) acyltransferase, mitochondrial membrane (EC 2.3.1.23), encoded by TAZ1 [I2H1E2_TETBL].
- 1-acylglycerophosphocholine (16:1) + cardiolipin (1-18:1, 2-18:1, 3-18:0, 4-16:1) -> monolysocardiolipin (2-18:1, 3-18:0, 4-16:1) + phosphatidylcholine (1-16:1, 2-18:1) in the mitochondrial membrane. MLCL (2-18:1, 3-18:0, 4-16:1):PC (1-16:1, 2-18:1) acyltransferase, mitochondrial membrane (reversible) (EC 2.3.1.23), encoded by TAZ1 [I2H1E2_TETBL].
- monolysocardiolipin (2-18:1, 3-18:1, 4-16:1) + phosphatidylcholine (1-16:1, 2-18:1) -> 1-acylglycerophosphocholine (16:1) + cardiolipin (1-18:1, 2-18:1, 3-18:1, 4-16:1) in the mitochondrial membrane. MLCL (2-18:1, 3-18:1, 4-16:1):PC (1-16:1, 2-18:1) acyltransferase, mitochondrial membrane (EC 2.3.1.23), encoded by TAZ1 [I2H1E2_TETBL].
- 1-acylglycerophosphocholine (16:1) + cardiolipin (1-18:1, 2-18:1, 3-18:1, 4-16:1) -> monolysocardiolipin (2-18:1, 3-18:1, 4-16:1) + phosphatidylcholine (1-16:1, 2-18:1) in the mitochondrial membrane. MLCL (2-18:1, 3-18:1, 4-16:1):PC (1-16:1, 2-18:1) acyltransferase, mitochondrial membrane (reversible) (EC 2.3.1.23), encoded by TAZ1 [I2H1E2_TETBL].
- monolysocardiolipin (2-18:1, 3-18:1, 4-16:1) + phosphatidylcholine (1-16:0, 2-18:1) -> 1-acylglycerophosphocholine (16:0) + cardiolipin (1-18:1, 2-18:1, 3-18:1, 4-16:1) in the mitochondrial membrane. MLCL (2-18:1, 3-18:1, 4-16:1):PC (1-16:0, 2-18:1) acyltransferase, mitochondrial membrane (EC 2.3.1.23), encoded by TAZ1 [I2H1E2_TETBL].
- 1-acylglycerophosphocholine (16:0) + cardiolipin (1-18:1, 2-18:1, 3-18:1, 4-16:1) -> monolysocardiolipin (2-18:1, 3-18:1, 4-16:1) + phosphatidylcholine (1-16:0, 2-18:1) in the mitochondrial membrane. MLCL (2-18:1, 3-18:1, 4-16:1):PC (1-16:0, 2-18:1) acyltransferase, mitochondrial membrane (reversible) (EC 2.3.1.23), encoded by TAZ1 [I2H1E2_TETBL].
- monolysocardiolipin (2-18:1, 3-16:0, 4-18:1) + phosphatidylcholine (1-16:0, 2-18:1) -> 1-acylglycerophosphocholine (16:0) + cardiolipin (1-18:1, 2-18:1, 3-16:0, 4-18:1) in the mitochondrial membrane. MLCL (2-18:1, 3-16:0, 4-18:1):PC (1-16:0, 2-18:1) acyltransferase, mitochondrial membrane (EC 2.3.1.23), encoded by TAZ1 [I2H1E2_TETBL].
- cardiolipin (1-16:1, 2-18:1, 3-16:0, 4-18:1) + 1-acylglycerophosphocholine (16:0) -> monolysocardiolipin (2-18:1, 3-16:0, 4-18:1) + phosphatidylcholine (1-16:0, 2-16:1) in the mitochondrial membrane. MLCL (2-18:1, 3-16:0, 4-18:1):PC (1-16:0, 2-16:1) acyltransferase, mitochondrial membrane (reversible) (EC 2.3.1.23), encoded by TAZ1 [I2H1E2_TETBL].
- monolysocardiolipin (2-18:1, 3-16:0, 4-18:1) + phosphatidylcholine (1-16:0, 2-16:1) -> cardiolipin (1-16:1, 2-18:1, 3-16:0, 4-18:1) + 1-acylglycerophosphocholine (16:0) in the mitochondrial membrane. MLCL (2-18:1, 3-16:0, 4-18:1):PC (1-16:0, 2-16:1) acyltransferase, mitochondrial membrane (EC 2.3.1.23), encoded by TAZ1 [I2H1E2_TETBL].
- H2O + cardiolipin (1-16:1, 2-18:1, 3-16:0, 4-18:1) -> H+ + palmitate + monolysocardiolipin (1-16:1, 2-18:1, 4-18:1) in the mitochondrial membrane. CL (1-16:1, 2-18:1, 3-16:0, 4-18:1) phospholipase (3-position), mitochondrial membrane (EC 3.5.1.-), encoded by CLD1 [I2H681_TETBL].
- monolysocardiolipin (1-16:1, 2-18:1, 4-18:1) + phosphatidylcholine (1-16:0, 2-16:1) -> cardiolipin (1-16:1, 2-18:1, 3-16:1, 4-18:1) + 1-acylglycerophosphocholine (16:0) in the mitochondrial membrane. MLCL (1-16:1, 2-18:1, 4-18:1):PC (1-16:0, 2-16:1) acyltransferase, mitochondrial membrane (EC 2.3.1.23), encoded by TAZ1 [I2H1E2_TETBL].
- cardiolipin (1-16:1, 2-18:1, 3-16:1, 4-18:1) + 1-acylglycerophosphocholine (16:0) -> monolysocardiolipin (2-18:1, 3-16:1, 4-18:1) + phosphatidylcholine (1-16:0, 2-16:1) in the mitochondrial membrane. MLCL (2-18:1, 3-16:1, 4-18:1):PC (1-16:0, 2-16:1) acyltransferase, mitochondrial membrane (reversible) (EC 2.3.1.23), encoded by TAZ1 [I2H1E2_TETBL].
- monolysocardiolipin (2-18:1, 3-16:1, 4-18:1) + phosphatidylcholine (1-16:0, 2-16:1) -> cardiolipin (1-16:1, 2-18:1, 3-16:1, 4-18:1) + 1-acylglycerophosphocholine (16:0) in the mitochondrial membrane. MLCL (2-18:1, 3-16:1, 4-18:1):PC (1-16:0, 2-16:1) acyltransferase, mitochondrial membrane (EC 2.3.1.23), encoded by TAZ1 [I2H1E2_TETBL].
- cardiolipin (1-16:1, 2-18:1, 3-16:1, 4-18:1) + 1-acylglycerophosphocholine (16:1) -> monolysocardiolipin (2-18:1, 3-16:1, 4-18:1) + phosphatidylcholine (1-16:1, 2-16:1) in the mitochondrial membrane. MLCL (2-18:1, 3-16:1, 4-18:1):PC (1-16:1, 2-16:1) acyltransferase, mitochondrial membrane (reversible) (EC 2.3.1.23), encoded by TAZ1 [I2H1E2_TETBL].
- monolysocardiolipin (2-18:1, 3-16:1, 4-18:1) + phosphatidylcholine (1-16:1, 2-16:1) -> cardiolipin (1-16:1, 2-18:1, 3-16:1, 4-18:1) + 1-acylglycerophosphocholine (16:1) in the mitochondrial membrane. MLCL (2-18:1, 3-16:1, 4-18:1):PC (1-16:1, 2-16:1) acyltransferase, mitochondrial membrane (EC 2.3.1.23), encoded by TAZ1 [I2H1E2_TETBL].
- cardiolipin (1-16:1, 2-18:1, 3-16:1, 4-18:1) + 1-acylglycerophosphocholine (18:0) -> monolysocardiolipin (2-18:1, 3-16:1, 4-18:1) + phosphatidylcholine (1-18:0, 2-16:1) in the mitochondrial membrane. MLCL (2-18:1, 3-16:1, 4-18:1):PC (1-18:0, 2-16:1) acyltransferase, mitochondrial membrane (reversible) (EC 2.3.1.23), encoded by TAZ1 [I2H1E2_TETBL].
- monolysocardiolipin (2-18:1, 3-16:1, 4-18:1) + phosphatidylcholine (1-18:0, 2-16:1) -> cardiolipin (1-16:1, 2-18:1, 3-16:1, 4-18:1) + 1-acylglycerophosphocholine (18:0) in the mitochondrial membrane. MLCL (2-18:1, 3-16:1, 4-18:1):PC (1-18:0, 2-16:1) acyltransferase, mitochondrial membrane (EC 2.3.1.23), encoded by TAZ1 [I2H1E2_TETBL].
- cardiolipin (1-16:1, 2-18:1, 3-16:1, 4-18:1) + 1-acylglycerophosphocholine (18:1) -> monolysocardiolipin (2-18:1, 3-16:1, 4-18:1) + phosphatidylcholine (1-18:1, 2-16:1) in the mitochondrial membrane. MLCL (2-18:1, 3-16:1, 4-18:1):PC (1-18:1, 2-16:1) acyltransferase, mitochondrial membrane (reversible) (EC 2.3.1.23), encoded by TAZ1 [I2H1E2_TETBL].
- monolysocardiolipin (2-18:1, 3-16:1, 4-18:1) + phosphatidylcholine (1-18:1, 2-16:1) -> cardiolipin (1-16:1, 2-18:1, 3-16:1, 4-18:1) + 1-acylglycerophosphocholine (18:1) in the mitochondrial membrane. MLCL (2-18:1, 3-16:1, 4-18:1):PC (1-18:1, 2-16:1) acyltransferase, mitochondrial membrane (EC 2.3.1.23), encoded by TAZ1 [I2H1E2_TETBL].
- cardiolipin (1-16:1, 2-18:1, 3-16:1, 4-18:1) + 1-acylglycerophosphocholine (16:0) -> monolysocardiolipin (1-16:1, 2-18:1, 4-18:1) + phosphatidylcholine (1-16:0, 2-16:1) in the mitochondrial membrane. MLCL (1-16:1, 2-18:1, 4-18:1):PC (1-16:0, 2-16:1) acyltransferase, mitochondrial membrane (reversible) (EC 2.3.1.23), encoded by TAZ1 [I2H1E2_TETBL].
- monolysocardiolipin (1-16:1, 2-18:1, 4-18:1) + phosphatidylcholine (1-16:1, 2-16:1) -> cardiolipin (1-16:1, 2-18:1, 3-16:1, 4-18:1) + 1-acylglycerophosphocholine (16:1) in the mitochondrial membrane. MLCL (1-16:1, 2-18:1, 4-18:1):PC (1-16:1, 2-16:1) acyltransferase, mitochondrial membrane (EC 2.3.1.23), encoded by TAZ1 [I2H1E2_TETBL].
- cardiolipin (1-16:1, 2-18:1, 3-16:1, 4-18:1) + 1-acylglycerophosphocholine (16:1) -> monolysocardiolipin (1-16:1, 2-18:1, 4-18:1) + phosphatidylcholine (1-16:1, 2-16:1) in the mitochondrial membrane. MLCL (1-16:1, 2-18:1, 4-18:1):PC (1-16:1, 2-16:1) acyltransferase, mitochondrial membrane (reversible) (EC 2.3.1.23), encoded by TAZ1 [I2H1E2_TETBL].
- monolysocardiolipin (1-16:1, 2-18:1, 4-18:1) + phosphatidylcholine (1-18:0, 2-16:1) -> cardiolipin (1-16:1, 2-18:1, 3-16:1, 4-18:1) + 1-acylglycerophosphocholine (18:0) in the mitochondrial membrane. MLCL (1-16:1, 2-18:1, 4-18:1):PC (1-18:0, 2-16:1) acyltransferase, mitochondrial membrane (EC 2.3.1.23), encoded by TAZ1 [I2H1E2_TETBL].
- cardiolipin (1-16:1, 2-18:1, 3-16:1, 4-18:1) + 1-acylglycerophosphocholine (18:0) -> monolysocardiolipin (1-16:1, 2-18:1, 4-18:1) + phosphatidylcholine (1-18:0, 2-16:1) in the mitochondrial membrane. MLCL (1-16:1, 2-18:1, 4-18:1):PC (1-18:0, 2-16:1) acyltransferase, mitochondrial membrane (reversible) (EC 2.3.1.23), encoded by TAZ1 [I2H1E2_TETBL].
- monolysocardiolipin (1-16:1, 2-18:1, 4-18:1) + phosphatidylcholine (1-18:1, 2-16:1) -> cardiolipin (1-16:1, 2-18:1, 3-16:1, 4-18:1) + 1-acylglycerophosphocholine (18:1) in the mitochondrial membrane. MLCL (1-16:1, 2-18:1, 4-18:1):PC (1-18:1, 2-16:1) acyltransferase, mitochondrial membrane (EC 2.3.1.23), encoded by TAZ1 [I2H1E2_TETBL].
- cardiolipin (1-16:1, 2-18:1, 3-16:1, 4-18:1) + 1-acylglycerophosphocholine (18:1) -> monolysocardiolipin (1-16:1, 2-18:1, 4-18:1) + phosphatidylcholine (1-18:1, 2-16:1) in the mitochondrial membrane. MLCL (1-16:1, 2-18:1, 4-18:1):PC (1-18:1, 2-16:1) acyltransferase, mitochondrial membrane (reversible) (EC 2.3.1.23), encoded by TAZ1 [I2H1E2_TETBL].
- monolysocardiolipin (1-16:1, 2-18:1, 4-18:1) + phosphatidylcholine (1-16:0, 2-18:1) -> 1-acylglycerophosphocholine (16:0) + cardiolipin (1-16:1, 2-18:1, 3-18:1, 4-18:1) in the mitochondrial membrane. MLCL (1-16:1, 2-18:1, 4-18:1):PC (1-16:0, 2-18:1) acyltransferase, mitochondrial membrane (EC 2.3.1.23), encoded by TAZ1 [I2H1E2_TETBL].
- 1-acylglycerophosphocholine (16:0) + cardiolipin (1-18:1, 2-18:1, 3-16:0, 4-18:1) -> monolysocardiolipin (2-18:1, 3-16:0, 4-18:1) + phosphatidylcholine (1-16:0, 2-18:1) in the mitochondrial membrane. MLCL (2-18:1, 3-16:0, 4-18:1):PC (1-16:0, 2-18:1) acyltransferase, mitochondrial membrane (reversible) (EC 2.3.1.23), encoded by TAZ1 [I2H1E2_TETBL].
- monolysocardiolipin (2-18:1, 3-16:0, 4-18:1) + phosphatidylcholine (1-16:1, 2-16:1) -> cardiolipin (1-16:1, 2-18:1, 3-16:0, 4-18:1) + 1-acylglycerophosphocholine (16:1) in the mitochondrial membrane. MLCL (2-18:1, 3-16:0, 4-18:1):PC (1-16:1, 2-16:1) acyltransferase, mitochondrial membrane (EC 2.3.1.23), encoded by TAZ1 [I2H1E2_TETBL].
- cardiolipin (1-16:1, 2-18:1, 3-16:0, 4-18:1) + 1-acylglycerophosphocholine (16:1) -> monolysocardiolipin (2-18:1, 3-16:0, 4-18:1) + phosphatidylcholine (1-16:1, 2-16:1) in the mitochondrial membrane. MLCL (2-18:1, 3-16:0, 4-18:1):PC (1-16:1, 2-16:1) acyltransferase, mitochondrial membrane (reversible) (EC 2.3.1.23), encoded by TAZ1 [I2H1E2_TETBL].
- monolysocardiolipin (2-18:1, 3-16:0, 4-18:1) + phosphatidylcholine (1-18:0, 2-16:1) -> cardiolipin (1-16:1, 2-18:1, 3-16:0, 4-18:1) + 1-acylglycerophosphocholine (18:0) in the mitochondrial membrane. MLCL (2-18:1, 3-16:0, 4-18:1):PC (1-18:0, 2-16:1) acyltransferase, mitochondrial membrane (EC 2.3.1.23), encoded by TAZ1 [I2H1E2_TETBL].
- cardiolipin (1-16:1, 2-18:1, 3-16:0, 4-18:1) + 1-acylglycerophosphocholine (18:0) -> monolysocardiolipin (2-18:1, 3-16:0, 4-18:1) + phosphatidylcholine (1-18:0, 2-16:1) in the mitochondrial membrane. MLCL (2-18:1, 3-16:0, 4-18:1):PC (1-18:0, 2-16:1) acyltransferase, mitochondrial membrane (reversible) (EC 2.3.1.23), encoded by TAZ1 [I2H1E2_TETBL].
- monolysocardiolipin (2-18:1, 3-16:0, 4-18:1) + phosphatidylcholine (1-18:1, 2-16:1) -> cardiolipin (1-16:1, 2-18:1, 3-16:0, 4-18:1) + 1-acylglycerophosphocholine (18:1) in the mitochondrial membrane. MLCL (2-18:1, 3-16:0, 4-18:1):PC (1-18:1, 2-16:1) acyltransferase, mitochondrial membrane (EC 2.3.1.23), encoded by TAZ1 [I2H1E2_TETBL].
- cardiolipin (1-16:1, 2-18:1, 3-16:0, 4-18:1) + 1-acylglycerophosphocholine (18:1) -> monolysocardiolipin (2-18:1, 3-16:0, 4-18:1) + phosphatidylcholine (1-18:1, 2-16:1) in the mitochondrial membrane. MLCL (2-18:1, 3-16:0, 4-18:1):PC (1-18:1, 2-16:1) acyltransferase, mitochondrial membrane (reversible) (EC 2.3.1.23), encoded by TAZ1 [I2H1E2_TETBL].
- monolysocardiolipin (2-18:1, 3-16:0, 4-18:1) + phosphatidylcholine (1-16:1, 2-18:1) -> 1-acylglycerophosphocholine (16:1) + cardiolipin (1-18:1, 2-18:1, 3-16:0, 4-18:1) in the mitochondrial membrane. MLCL (2-18:1, 3-16:0, 4-18:1):PC (1-16:1, 2-18:1) acyltransferase, mitochondrial membrane (EC 2.3.1.23), encoded by TAZ1 [I2H1E2_TETBL].
- 1-acylglycerophosphocholine (16:1) + cardiolipin (1-18:1, 2-18:1, 3-16:0, 4-18:1) -> monolysocardiolipin (2-18:1, 3-16:0, 4-18:1) + phosphatidylcholine (1-16:1, 2-18:1) in the mitochondrial membrane. MLCL (2-18:1, 3-16:0, 4-18:1):PC (1-16:1, 2-18:1) acyltransferase, mitochondrial membrane (reversible) (EC 2.3.1.23), encoded by TAZ1 [I2H1E2_TETBL].
- monolysocardiolipin (2-18:1, 3-16:0, 4-18:1) + phosphatidylcholine (1-18:0, 2-18:1) -> 1-acylglycerophosphocholine (18:0) + cardiolipin (1-18:1, 2-18:1, 3-16:0, 4-18:1) in the mitochondrial membrane. MLCL (2-18:1, 3-16:0, 4-18:1):PC (1-18:0, 2-18:1) acyltransferase, mitochondrial membrane (EC 2.3.1.23), encoded by TAZ1 [I2H1E2_TETBL].